One subsystem of GAPFILLING (hanpo-GEM), a genome-scale metabolic model of Ogataea polymorpha: 5 reactions and 7 genes.

- 4-hydroxybenzoate + hexaprenyl diphosphate -> 3-hexaprenyl-4-hydroxybenzoic acid + diphosphate in the mitochondrion. hydroxybenzoate octaprenyltransferase (EC 2.5.1.39), encoded by Hanpo2_15831 or Hanpo2_16458. Included by getModelFromHomology
- 2-oxoadipic acid + L-glutamate <-> 2-oxoglutarate + L-2-aminoadipate in the cytoplasm. 2-aminoadipate transaminase (EC 2.6.1.39, 2.6.1.57, 2.6.1.7), encoded by Hanpo2_100208 or Hanpo2_15646 or Hanpo2_17449 or Hanpo2_81781 or Hanpo2_98096. Included by getModelFromHomology
- 2-oxoglutarate + L-phenylalanine <-> keto-phenylpyruvate + L-glutamate in the cytoplasm. phenylalanine transaminase (EC 2.6.1.39, 2.6.1.57), encoded by Hanpo2_17449 or Hanpo2_98096. Included by getModelFromHomology
- 3-(4-hydroxyphenyl)pyruvate + L-glutamate <-> 2-oxoglutarate + L-tyrosine in the cytoplasm. tyrosine transaminase (EC 2.6.1.39, 2.6.1.57), encoded by Hanpo2_17449 or Hanpo2_98096. Included by getModelFromHomology
- 2-oxoglutarate + L-tryptophan -> indole-3-pyruvate + L-glutamate in the cytoplasm. tryptophan transaminase (EC 2.6.1.39, 2.6.1.57), encoded by Hanpo2_17449 or Hanpo2_98096. Included by getModelFromHomology

Genes: Hanpo2_100208, Hanpo2_15646, Hanpo2_17449, Hanpo2_81781, Hanpo2_98096, Hanpo2_15831, Hanpo2_16458

Subsystem: Ubiquinone and other terpenoid-quinone biosynthesis